One subsystem of EMBL GEMs Bosea vaviloviae SD260, a genome-scale metabolic model of Bosea vaviloviae SD260: 17 reactions and 17 genes.
The model file names no subsystems; reactions are grouped by the subsystem or pathway that their identifiers have in BiGG, VMH, KEGG or MetaCyc, so a group may be only a fragment of its pathway.

- Acetyl-CoA + L-Homoserine <-> CoA + O Acetyl L homoserine in the cytosol. Homoserine O trans acetylase (EC 2.3.1.31), encoded by WP_054207806.1 or WP_082365481.1 or (WP_054208107.1 and WP_082365027.1).
- Hydrogen sulfide + O Acetyl L homoserine -> Acetate + H+ + L-Homocysteine in the cytosol. O acetylhomoserine  thiol  lyase (EC 2.5.1.49), encoded by WP_054207806.1.
- S-Adenosyl-L-homocysteine + H2O <-> Adenosine + L-Homocysteine in the cytosol. Adenosylhomocysteinase (EC 3.3.1.1), encoded by WP_054210233.1.
- 5-Methyltetrahydrofolate + L-Homocysteine -> H+ + L-Methionine + 5,6,7,8-Tetrahydrofolate in the cytosol. Methionine synthase (EC 2.1.1.13), encoded by WP_054207774.1 or WP_054210746.1.
- ATP + H2O + L-Methionine -> S-Adenosyl-L-methionine + Phosphate + Diphosphate in the cytosol. Methionine adenosyltransferase (EC 2.5.1.6), encoded by WP_054209212.1.
- S-Adenosyl-L-methionine + Cytosine <-> S-Adenosyl-L-homocysteine + H+ + 5-Methylcytosine in the cytosol. Cytosine 5 methyltransferase (EC 2.1.1.37), no gene assigned.
- H2O + L-Methionine -> 2-Oxobutanoate + Ammonium + Methanethiol in the cytosol. Methionine g lyase (EC 4.4.1.11), encoded by WP_054209280.1.
- Hydrogen peroxide + L-Methionine -> H2O + L-Methionine Sulfoxide in the cytosol. Methionine oxidation (spontaneous), spontaneous (no gene).
- L-Methionine Sulfoxide + Reduced thioredoxin -> H2O + L-Methionine + Oxidized thioredoxin in the cytosol. L-methionine-S-oxide reductase (EC 1.8.4.14), encoded by WP_054210950.1.
- Hydrogen peroxide + L-Methionine -> H2O + L-methionine-R-sulfoxide in the cytosol. Methionine oxidation 2 (spontaneous), spontaneous (no gene).
- L-methionine-R-sulfoxide + Reduced thioredoxin -> H2O + L-Methionine + Oxidized thioredoxin in the cytosol. L-methionine-R-sulfoxide reductase (EC 1.8.4.14), encoded by WP_054207273.1 or (WP_054207273.1 and WP_054210240.1) or (WP_054207273.1 and WP_054210985.1).
- 5-Methyltetrahydrofolate + L-Homocysteine -> L-Methionine + 5,6,7,8-Tetrahydrofolate in the cytosol. METS (EC 2.1.1.13), encoded by WP_054210746.1.
- L-Homoserine + Succinyl-CoA -> CoA + O-Succinyl-L-homoserine in the cytosol. Homoserine O-succinyltransferase (EC 2.3.1.46), no gene assigned.
- L-Cysteine + O-Succinyl-L-homoserine -> L-Cystathionine + H+ + Succinate in the cytosol. O-succinylhomoserine lyase (L-cysteine) (EC 2.5.1.48), encoded by WP_054207806.1 or (WP_054210039.1 and WP_054210385.1).
- L-Cystathionine + H2O -> L-Homocysteine + Ammonium + Pyruvate in the cytosol. Cystathionine b-lyase (EC 4.4.1.8), encoded by WP_054207806.1 or WP_054210725.1 or WP_054211939.1.
- Hydrogen sulfide + O-Succinyl-L-homoserine -> H+ + L-Homocysteine + Succinate in the cytosol. O-succinylhomoserine lyase (H2S) (EC 2.5.1.48), encoded by WP_054207806.1.
- H2O + O-Succinyl-L-homoserine -> 2-Oxobutanoate + H+ + Ammonium + Succinate in the cytosol. O succinylhomoserine lyase  elimination   reversible (EC 4.2.99.9), encoded by WP_054210039.1 and WP_054210385.1.

Genes: WP_054210233.1, WP_054207806.1, WP_054210725.1, WP_054211939.1, WP_082365481.1, WP_054208107.1, WP_082365027.1, WP_054209212.1, WP_054209280.1, WP_054207774.1, WP_054210746.1, WP_054210950.1, WP_054207273.1, WP_054210240.1, WP_054210985.1, WP_054210039.1, WP_054210385.1

Subsystem: Methionine Metabolism